# Spliceosome - Scleropages formosus (Asian bonytongue)
KEGG pathway sfm03040
Organism: Scleropages formosus (Asian bonytongue) (Eukaryotes > Animals > Fishes > other Teleostei)
Projected from a reference pathway through KEGG orthologs, so not all of it need apply to this organism.
Class: Genetic Information Processing > Transcription

After transcription, eukaryotic mRNA precursors contain protein-coding exons and noncoding introns. In the following splicing, introns are excised and exons are joined by a macromolecular complex, the spliceosome. The standard spliceosome is made up of five small nuclear ribonucleoproteins (snRNPs), U1, U2, U4, U5, and U6 snRNPs, and several spliceosome-associated proteins (SAPs). Spliceosomes are not a simple stable complex, but a dynamic family of particles that assemble on the mRNA precursor and help fold it into a conformation that allows transesterification to proceed. Various spliceosome forms (e.g. A-, B- and C-complexes) have been identified.

Genes:
- 108923260: heat shock 70 kDa protein [K03283]
- hsc70 (108930323): heat shock cognate 71 kDa protein-like [K03283]
- 108935693: heat shock 70 kDa protein-like [K03283]
- 108935695: heat shock 70 kDa protein-like [K03283]
- hspa8 (108936180): heat shock cognate 71 kDa protein [K03283]
- 108936183: heat shock cognate 71 kDa protein [K03283]
- 114909126: heat shock 70 kDa protein-like [K03283]
- snw1 (108922255): SNW domain-containing protein 1 [K06063]
- ppie (108938913): peptidyl-prolyl isomerase E (cyclophilin E) [K09564; EC 5.2.1.8]
- ppih (108924894): peptidyl-prolyl isomerase H (cyclophilin H) [K09567; EC 5.2.1.8]
- prpf19 (108935960): pre-mRNA-processing factor 19 [K10599; EC 2.3.2.27]
- snrpb (108936420): small nuclear ribonucleoprotein-associated proteins B and B' isoform X1 [K11086]
- 108935815: small nuclear ribonucleoprotein Sm D1 [K11087]
- snrpd1 (108942501): small nuclear ribonucleoprotein Sm D1 [K11087]
- 108921897: small nuclear ribonucleoprotein Sm D3-like [K11088]
- snrpd3 (108935355): small nuclear ribonucleoprotein Sm D3 [K11088]
- snrpa (108932286): U1 small nuclear ribonucleoprotein A [K11091]
- snrpa1 (108942009): U2 small nuclear ribonucleoprotein A' [K11092]
- snrpb2 (108927045): U2 small nuclear ribonucleoprotein B'' [K11094]
- snrpb2 (108933667): U2 small nuclear ribonucleoprotein B'' [K11094]
- 108927837: U1 small nuclear ribonucleoprotein C [K11095]
- snrpc (108939159): U1 small nuclear ribonucleoprotein C [K11095]
- 108921560: small nuclear ribonucleoprotein Sm D2-like [K11096]
- snrpd2 (108927242): small nuclear ribonucleoprotein Sm D2 [K11096]
- snrpe (108938237): small nuclear ribonucleoprotein E [K11097]
- snrpf (108920875): small nuclear ribonucleoprotein F [K11098]
- snrpg (108938051): small nuclear ribonucleoprotein G [K11099]
- sart1 (108920207): U4/U6.U5 tri-snRNP-associated protein 1 [K11984]
- lsm2 (108937357): U6 snRNA-associated Sm-like protein LSm2 [K12621]
- lsm3 (108931268): U6 snRNA-associated Sm-like protein LSm3 [K12622]
- lsm4 (108930554): U6 snRNA-associated Sm-like protein LSm4 [K12623]
- lsm5 (108927684): U6 snRNA-associated Sm-like protein LSm5 [K12624]
- lsm6 (108924439): U6 snRNA-associated Sm-like protein LSm6 [K12625]
- lsm7 (108919845): U6 snRNA-associated Sm-like protein LSm7 [K12626]
- lsm8 (108918719): LSM8 homolog, U6 small nuclear RNA associated [K12627]
- prpf4 (108929861): U4/U6 small nuclear ribonucleoprotein PRP4 [K12662]
- ppil1 (108931211): peptidyl-prolyl cis-trans isomerase-like 1 [K12733; EC 5.2.1.8]
- 108918505: heterogeneous nuclear ribonucleoprotein A1 isoform X1 [K12741]
- hnrnpa3 (108920370): heterogeneous nuclear ribonucleoprotein A3 [K12741]
- 108939332: heterogeneous nuclear ribonucleoprotein A1-like [K12741]
- ddx46 (108920360): ATP-dependent RNA helicase DDX46/PRP5 [K12811; EC 5.6.2.7]
- ddx39b (108935641): spliceosome RNA helicase DDX39B [K12812; EC 5.6.2.7]
- dhx16 (108927453): pre-mRNA-splicing factor ATP-dependent RNA helicase DHX16 [K12813; EC 5.6.2.6]
- dhx38 (108934695): pre-mRNA-splicing factor ATP-dependent RNA helicase DHX38/PRP16 [K12815; EC 5.6.2.6]
- cdc40 (108921102): pre-mRNA-processing factor 17 [K12816]
- prpf18 (108921151): pre-mRNA-splicing factor 18 [K12817]
- dhx8 (108926803): ATP-dependent RNA helicase DHX8/PRP22 [K12818; EC 5.6.2.6]
- slu7 (108936863): pre-mRNA-processing factor SLU7 [K12819]
- 108925717: pre-mRNA-splicing factor ATP-dependent RNA helicase DHX15-like [K12820; EC 5.6.2.6]
- dhx15 (108938804): pre-mRNA-splicing factor ATP-dependent RNA helicase DHX15 [K12820; EC 5.6.2.6]
- prpf40a (108927932): pre-mRNA-processing factor 40 [K12821]
- rbm25a (108919594): RNA-binding protein 25 [K12822]
- 108934332: transcription elongation regulator 1 [K12824]
- tcerg1 (108936832): transcription elongation regulator 1 [K12824]
- sf3a1 (108921796): splicing factor 3A subunit 1 [K12825]
- sf3a2 (108921415): splicing factor 3A subunit 2 [K12826]
- sf3a3 (108927563): splicing factor 3A subunit 3 [K12827]
- sf3b1 (108926501): splicing factor 3B subunit 1 isoform X1 [K12828]
- sf3b2 (108934471): splicing factor 3B subunit 2 [K12829]
- sf3b3 (108918990): splicing factor 3B subunit 3 [K12830]
- sf3b4 (108930394): splicing factor 3B subunit 4 [K12831]
- sf3b5 (108932798): splicing factor 3B subunit 5 [K12832]
- sf3b6 (108920884): pre-mRNA branch site protein p14 [K12833]
- phf5a (108940002): PHD finger-like domain-containing protein 5A [K12834]
- ddx42 (108919210): ATP-dependent RNA helicase DDX42 [K12835; EC 5.6.2.7]
- 108920077: splicing factor U2AF 35 kDa subunit [K12836]
- u2af1 (108933063): splicing factor U2AF 35 kDa subunit [K12836]
- smndc1 (108918865): survival of motor neuron-related-splicing factor 30 [K12839]
- rbm17 (108937796): splicing factor 45 [K12840]
- cherp (108921507): calcium homeostasis endoplasmic reticulum protein [K12841]
- 108925446: U2-associated protein SR140 [K12842]
- u2surp (108935239): U2-associated protein SR140 [K12842]
- prpf3 (108923951): U4/U6 small nuclear ribonucleoprotein PRP3 [K12843]
- prpf31 (108925755): U4/U6 small nuclear ribonucleoprotein PRP31 [K12844]
- snu13b (108939966): U4/U6 small nuclear ribonucleoprotein SNU13 [K12845]
- snrnp27 (108940360): U4/U6.U5 tri-snRNP-associated protein 3 [K12846]
- usp39 (108932582): U4/U6.U5 tri-snRNP-associated protein 2 [K12847]
- zmat2 (108934228): U4/U6.U5 tri-snRNP component SNU23 [K12848]
- prpf38a (108935226): pre-mRNA-splicing factor 38A [K12849]
- 108934928: pre-mRNA-splicing factor 38B-like isoform X1 [K12850]
- eftud2 (108941530): 116 kDa U5 small nuclear ribonucleoprotein component [K12852]
- snrnp200 (108938123): pre-mRNA-splicing helicase BRR2 [K12854; EC 5.6.2.6]
- prpf6 (108926412): pre-mRNA-processing factor 6 [K12855]
- prpf8 (108932418): pre-mRNA-processing factor 8 [K12856]
- snrnp40 (108931854): Prp8 binding protein [K12857]
- ddx23 (108918185): ATP-dependent RNA helicase DDX23/PRP28 [K12858; EC 5.6.2.7]
- txnl4a (108919257): U5 snRNP protein, DIM1 family [K12859]
- cdc5l (108933925): cell division cycle 5-like protein [K12860]
- bcas2 (108928155): pre-mRNA-splicing factor SPF27 [K12861]
- plrg1 (108936683): pleiotropic regulator 1 [K12862]
- cwc15 (108923773): protein CWC15 [K12863]
- ctnnbl1 (108939401): beta-catenin-like protein 1 [K12864]
- pqbp1 (108918177): polyglutamine-binding protein 1 [K12865]
- wbp11 (108939803): WW domain-binding protein 11 [K12866]
- xab2 (108935750): pre-mRNA-splicing factor SYF1 [K12867]
- syf2 (108931283): pre-mRNA-splicing factor SYF2 [K12868]
- crnkl1 (108929146): crooked neck-like protein 1 [K12869]
- isy1 (108929795): pre-mRNA-splicing factor ISY1 [K12870]
- ccdc12 (108927416): coiled-coil domain-containing protein 12 [K12871]
- 108934446: pre-mRNA-splicing factor RBM22/SLT11 [K12872]
- rbm22 (108936864): pre-mRNA-splicing factor RBM22/SLT11 [K12872]
- bud31 (108941821): bud site selection protein 31 [K12873]
- aqr (108919653): intron-binding protein aquarius [K12874]
- 108930936: LOW QUALITY PROTEIN: apoptotic chromatin condensation inducer in the nucleus-like [K12875]
- acin1a (108937851): apoptotic chromatin condensation inducer in the nucleus [K12875]
- acin1b (114911832): apoptotic chromatin condensation inducer in the nucleus-like isoform X1 [K12875]
- rbm8a (108926771): RNA-binding protein 8A-like [K12876]
- rbm8a (108930384): RNA-binding protein 8A isoform X1 [K12876]
- 108935161: protein mago nashi homolog [K12877]
- magoh (108935435): protein mago nashi homolog [K12877]
- thoc1 (108937477): THO complex subunit 1 [K12878]
- 108925422: THO complex subunit 2-like [K12879]
- 108934326: THO complex subunit 2-like [K12879]
- thoc3 (108923019): THO complex subunit 3 [K12880]
- 108936956: THO complex subunit 4-like [K12881]
- 108939760: THO complex subunit 4-like isoform X1 [K12881]
- ncbp1 (108938681): nuclear cap-binding protein subunit 1 isoform X1 [K12882]
- ncbp2 (108921603): nuclear cap-binding protein subunit 2 [K12883]
- 108931318: heterogeneous nuclear ribonucleoprotein K [K12886]
- hnrnpk (108938548): heterogeneous nuclear ribonucleoprotein K [K12886]
- hnrnpm (108921614): heterogeneous nuclear ribonucleoprotein M [K12887]
- hnrnpua (108922346): heterogeneous nuclear ribonucleoprotein U [K12888]
- hnrnpub (108924112): heterogeneous nuclear ribonucleoprotein U [K12888]
- srsf2b (108936655): serine/arginine-rich splicing factor 2/8 [K12891]
- 108939759: serine/arginine-rich splicing factor 2/8 [K12891]
- srsf3b (108922723): serine/arginine-rich splicing factor 3 isoform X1 [K12892]
- 108931244: serine/arginine-rich splicing factor 3-like isoform X1 [K12892]
- srsf7a (108928728): serine/arginine-rich splicing factor 7-like isoform X1 [K12896]
- 108933795: serine/arginine-rich splicing factor 7-like [K12896]
- 108918612: transformer-2 protein homolog beta-like isoform X1 [K12897]
- 108927797: transformer-2 protein homolog beta-like isoform X1 [K12897]
- tra2a (108933446): transformer-2 protein homolog alpha isoform X1 [K12897]
- srsf10 (108919191): serine/arginine-rich splicing factor 10 [K12900]
- 108920837: eukaryotic initiation factor 4A-III [K13025; EC 5.6.2.7]
- 108933725: eukaryotic initiation factor 4A-III [K13025; EC 5.6.2.7]
- sf1 (108934325): splicing factor 1 [K13095]
- fus (108941662): RNA-binding protein FUS [K13098]
- gpkow (108918176): G patch domain and KOW motifs-containing protein [K13101]
- bud13 (108924697): pre-mRNA-splicing factor CWC26 [K13106]
- rbmx2 (108919966): RNA-binding motif protein, X-linked 2 [K13107]
- snip1 (108919149): smad nuclear-interacting protein 1 [K13108]
- thoc5 (108927534): THO complex subunit 5 homolog isoform X1 [K13174]
- thoc6 (108941667): THO complex subunit 6 homolog isoform X1 [K13175]
- thoc7 (108923382): THO complex subunit 7 homolog [K13176]
- 114909885: U2 spliceosomal RNA [K14277]
- 114909920: U2 spliceosomal RNA [K14277]
- 114909921: U2 spliceosomal RNA [K14277]
- 114909926: U2 spliceosomal RNA [K14277]
- 114909957: U2 spliceosomal RNA [K14277]
- 114909959: U2 spliceosomal RNA [K14277]
- 114909964: U2 spliceosomal RNA [K14277]
- 114909968: U2 spliceosomal RNA [K14277]
- 114909972: U2 spliceosomal RNA [K14277]
- 114910310: U2 spliceosomal RNA [K14277]
- 114912490: U2 spliceosomal RNA [K14277]
- 114910286: U5 spliceosomal RNA [K14279]
- 114910289: U5 spliceosomal RNA [K14279]
- 114910291: U5 spliceosomal RNA [K14279]
- casc3 (108918804): protein CASC3 isoform X1 [K14323]
- 108932495: serine/arginine-rich splicing factor 9 [K21123]
- srsf9 (108933397): serine/arginine-rich splicing factor 9 [K21123]
- cwc25 (108918708): pre-mRNA-splicing factor CWC25 [K28450]
- yju2 (108919776): splicing factor YJU2 [K28527]
